ATP-dependent chromatin remodeling - Mollisia scopiformis
KEGG pathway psco03082
Organism: Mollisia scopiformis (Eukaryotes > Fungi > Ascomycetes > Leotiomycetes)
Genes are placed on KEGG's reference pathway by orthology. The organism may not use every step.
Class: Genetic Information Processing > Chromosome

## Genes
* LY89DRAFT_602538: uncharacterized protein [K11654; EC 5.6.2.-]
* LY89DRAFT_618029: uncharacterized protein [K11654; EC 5.6.2.-]
* LY89DRAFT_610518: histone-fold-containing protein [K02326; EC 2.7.7.7]
* LY89DRAFT_781507: WD40 repeat-like protein [K10752]
* LY89DRAFT_679613: histone deacetylase [K06067; EC 3.5.1.98]
* LY89DRAFT_554531: SNF5-domain-containing protein [K11648]
* LY89DRAFT_603604: SWI/SNF complex-like protein [K11649]
* LY89DRAFT_679841: SWI/SNF complex protein [K11650]
* LY89DRAFT_592256: putative DNA helicase INO80 [K11665; EC 5.6.2.-]
* LY89DRAFT_139127: uncharacterized protein [K11667]
* LY89DRAFT_739601: cysteine proteinase [K05610; EC 3.4.19.12]
* LY89DRAFT_622084: TIP49-domain-containing protein [K04499; EC 5.6.2.4]
* LY89DRAFT_690591: TIP49-domain-containing protein [K11338; EC 5.6.2.3]
* LY89DRAFT_139668: actin-like ATPase domain-containing protein [K11672]
* LY89DRAFT_622749: actin-like ATPase domain-containing protein [K11673]
* LY89DRAFT_698282: uncharacterized protein [K11675]
* LY89DRAFT_687374: uncharacterized protein [K11676]
* LY89DRAFT_729312: SAS complex, SAS5 subunit/transcription initiation factor IID, subunit 14 [K03140]
* LY89DRAFT_776713: Actin/actin-like protein [K11400]
* LY89DRAFT_607028: uncharacterized protein [K11661; EC 5.6.2.-]
* LY89DRAFT_685604: SWR1-complex protein 4 [K11324]
* LY89DRAFT_712210: yeats-domain-containing protein [K11341]
* LY89DRAFT_683420: YL1-domain-containing protein [K11664]
* LY89DRAFT_689256: histone-fold-containing protein [K11251]
* LY89DRAFT_741246: histone-fold-containing protein [K11251]
* LY89DRAFT_578666: Actin/actin-like protein [K11662]
* LY89DRAFT_606645: uncharacterized protein [K11663]
* LY89DRAFT_790380: uncharacterized protein [K08874]
* LY89DRAFT_718754: CT20-domain-containing protein [K11343]
* LY89DRAFT_682984: putative enhancer of polycomb-like protein 1 [K11322]
* LY89DRAFT_777876: NuA4-domain-containing protein [K11344]
* LY89DRAFT_374372: uncharacterized protein [K11304; EC 2.3.1.48]
